Aminoacyl-tRNA biosynthesis - Chryseobacterium oryzae
KEGG pathway corz00970
Organism: Chryseobacterium oryzae (Prokaryotes > Bacteria > Bacteroidota > Chryseobacterium)
Genes are placed on KEGG's reference pathway by orthology. The organism may not use every step.
Class: Genetic Information Processing > Translation

## Reactions
- L-Tyrosine => L-Tyrosyl-tRNA(Tyr). ATP + L-Tyrosine + tRNA(Tyr) <=> AMP + Diphosphate + L-Tyrosyl-tRNA(Tyr) (R02918, EC 6.1.1.1). Catalysed by tyrosyl-tRNA synthetase: tyrS (MTP08_03835), tyrS (MTP08_12180).
- L-Alanine => L-Alanyl-tRNA. ATP + L-Alanine + tRNA(Ala) <=> AMP + Diphosphate + L-Alanyl-tRNA (R03038, EC 6.1.1.7). Catalysed by alanyl-tRNA synthetase: alaS (MTP08_09980).
- L-Arginine => L-Arginyl-tRNA(Arg). ATP + L-Arginine + tRNA(Arg) <=> AMP + Diphosphate + L-Arginyl-tRNA(Arg) (R03646, EC 6.1.1.19). Catalysed by arginyl-tRNA synthetase: argS (MTP08_00960).
- L-Asparagine => L-Asparaginyl-tRNA(Asn). ATP + L-Asparagine + tRNA(Asn) <=> AMP + Diphosphate + L-Asparaginyl-tRNA(Asn) (R03648, EC 6.1.1.22). Catalysed by asparaginyl-tRNA synthetase: asnS (MTP08_04545).
- L-Cysteine => L-Cysteinyl-tRNA(Cys). ATP + L-Cysteine + tRNA(Cys) <=> AMP + Diphosphate + L-Cysteinyl-tRNA(Cys) (R03650, EC 6.1.1.16). Catalysed by cysteinyl-tRNA synthetase: cysS (MTP08_12445).
- L-Glutamate => L-Glutamyl-tRNA(Gln). ATP + L-Glutamate + tRNA(Gln) <=> AMP + Diphosphate + L-Glutamyl-tRNA(Gln) (R03651, EC 6.1.1.24). Catalysed by nondiscriminating glutamyl-tRNA synthetase: gltX (MTP08_01600).
- L-Glutamine => Glutaminyl-tRNA. ATP + L-Glutamine + tRNA(Gln) <=> AMP + Diphosphate + Glutaminyl-tRNA (R03652, EC 6.1.1.18). Catalysed by glutaminyl-tRNA synthetase: MTP08_03360.
- Glycine => Glycyl-tRNA(Gly). ATP + Glycine + tRNA(Gly) <=> AMP + Diphosphate + Glycyl-tRNA(Gly) (R03654, EC 6.1.1.14). Catalysed by glycyl-tRNA synthetase: MTP08_00645.
- L-Histidine => L-Histidyl-tRNA(His). ATP + L-Histidine + tRNA(His) <=> AMP + Diphosphate + L-Histidyl-tRNA(His) (R03655, EC 6.1.1.21). Catalysed by histidyl-tRNA synthetase: hisS (MTP08_05245).
- L-Isoleucine => L-Isoleucyl-tRNA(Ile). ATP + L-Isoleucine + tRNA(Ile) <=> AMP + Diphosphate + L-Isoleucyl-tRNA(Ile) (R03656, EC 6.1.1.5). Catalysed by isoleucyl-tRNA synthetase: ileS (MTP08_12825).
- L-Leucine => L-Leucyl-tRNA. ATP + L-Leucine + tRNA(Leu) <=> AMP + Diphosphate + L-Leucyl-tRNA (R03657, EC 6.1.1.4). Catalysed by leucyl-tRNA synthetase: leuS (MTP08_12535).
- L-Lysine => L-Lysyl-tRNA. ATP + L-Lysine + tRNA(Lys) <=> AMP + Diphosphate + L-Lysyl-tRNA (R03658, EC 6.1.1.6). Catalysed by lysyl-tRNA synthetase, class II: lysS (MTP08_04695).
- L-Methionine => L-Methionyl-tRNA. ATP + L-Methionine + tRNA(Met) <=> AMP + Diphosphate + L-Methionyl-tRNA (R03659, EC 6.1.1.10). Catalysed by methionyl-tRNA synthetase: metG (MTP08_07630).
- L-Methionyl-tRNA + 10-Formyltetrahydrofolate <=> Tetrahydrofolate + N-Formylmethionyl-tRNA (R03940, EC 2.1.2.9). Catalysed by methionyl-tRNA formyltransferase: fmt (MTP08_03210).
- L-Phenylalanine => L-Phenylalanyl-tRNA(Phe). ATP + L-Phenylalanine + tRNA(Phe) <=> AMP + Diphosphate + L-Phenylalanyl-tRNA(Phe) (R03660, EC 6.1.1.20). Catalysed by phenylalanyl-tRNA synthetase alpha chain: pheS (MTP08_11430); phenylalanyl-tRNA synthetase beta chain: pheT (MTP08_08490).
- L-Proline => L-Prolyl-tRNA(Pro). ATP + L-Proline + tRNA(Pro) <=> AMP + Diphosphate + L-Prolyl-tRNA(Pro) (R03661, EC 6.1.1.15). Catalysed by prolyl-tRNA synthetase: proS (MTP08_09300).
- L-Serine => L-Seryl-tRNA(Ser). ATP + L-Serine + tRNA(Ser) <=> AMP + Diphosphate + L-Seryl-tRNA(Ser) (R03662, EC 6.1.1.11). Catalysed by seryl-tRNA synthetase: serS (MTP08_13415).
- L-Threonine => L-Threonyl-tRNA(Thr). ATP + L-Threonine + tRNA(Thr) <=> AMP + Diphosphate + L-Threonyl-tRNA(Thr) (R03663, EC 6.1.1.3). Catalysed by threonyl-tRNA synthetase: thrS (MTP08_05995).
- L-Tryptophan => L-Tryptophanyl-tRNA(Trp). ATP + L-Tryptophan + tRNA(Trp) <=> AMP + Diphosphate + L-Tryptophanyl-tRNA(Trp) (R03664, EC 6.1.1.2). Catalysed by tryptophanyl-tRNA synthetase: trpS (MTP08_13410).
- L-Valine => L-Valyl-tRNA(Val). ATP + L-Valine + tRNA(Val) <=> AMP + Diphosphate + L-Valyl-tRNA(Val) (R03665, EC 6.1.1.9). Catalysed by valyl-tRNA synthetase: MTP08_03585.
- L-Aspartate => L-Aspartyl-tRNA(Asp). tRNA(Asp) + L-Aspartate + ATP <=> L-Aspartyl-tRNA(Asp) + Diphosphate + AMP (R05577, EC 6.1.1.12). Catalysed by aspartyl-tRNA synthetase: aspS (MTP08_11745).
- L-Glutamate => L-Glutamyl-tRNA(Glu). tRNA(Glu) + L-Glutamate + ATP <=> L-Glutamyl-tRNA(Glu) + Diphosphate + AMP (R05578, EC 6.1.1.17, 6.1.1.24). Catalysed by glutamyl-tRNA synthetase: gltX.
- L-Serine => L-Seryl-tRNA(Sec). ATP + L-Serine + tRNA(Sec) <=> AMP + Diphosphate + L-Seryl-tRNA(Sec) (R08218, EC 6.1.1.11). Catalysed by seryl-tRNA synthetase: serS.

## Other genes on the map
- MTP08_01005: tRNA-Ala [K14218]
- MTP08_01730: tRNA-Ala [K14218]
- MTP08_02740: tRNA-Ala [K14218]
- MTP08_04570: tRNA-Ala [K14218]
- MTP08_06100: tRNA-Ala [K14218]
- MTP08_11340: tRNA-Ala [K14218]
- MTP08_05065: tRNA-Arg [K14219]
- MTP08_10050: tRNA-Arg [K14219]
- MTP08_11160: tRNA-Arg [K14219]
- MTP08_11585: tRNA-Arg [K14219]
- MTP08_00895: tRNA-Asn [K14220]
- MTP08_02690: tRNA-Asn [K14220]
- MTP08_03415: tRNA-Asp [K14221]
- MTP08_03420: tRNA-Asp [K14221]
- MTP08_11230: tRNA-Asp [K14221]
- MTP08_04085: tRNA-Cys [K14222]
- MTP08_03990: tRNA-Gln [K14223]
- MTP08_01830: tRNA-Glu [K14224]
- MTP08_01885: tRNA-Glu [K14224]
- MTP08_01890: tRNA-Glu [K14224]
- MTP08_12105: tRNA-Gly [K14225]
- MTP08_12120: tRNA-Gly [K14225]
- MTP08_13160: tRNA-Gly [K14225]
- MTP08_12495: tRNA-His [K14226]
- MTP08_01000: tRNA-Ile [K14227]
- MTP08_01725: tRNA-Ile [K14227]
- MTP08_02735: tRNA-Ile [K14227]
- MTP08_04565: tRNA-Ile [K14227]
- MTP08_11345: tRNA-Ile [K14227]
- MTP08_03540: tRNA-Leu [K14228]
- MTP08_12335: tRNA-Leu [K14228]
- MTP08_13155: tRNA-Leu [K14228]
- MTP08_13165: tRNA-Leu [K14228]
- MTP08_12330: tRNA-Lys [K14229]
- MTP08_12340: tRNA-Lys [K14229]
- MTP08_02555: tRNA-Ile [K14230]
- MTP08_02805: tRNA-Met [K14230]
- MTP08_04840: tRNA-Met [K14230]
- MTP08_04845: tRNA-Met [K14230]
- MTP08_04850: tRNA-Met [K14230]
- MTP08_03385: tRNA-Phe [K14231]
- MTP08_03390: tRNA-Phe [K14231]
- MTP08_11165: tRNA-Pro [K14232]
- MTP08_11580: tRNA-Pro [K14232]
- MTP08_03300: tRNA-Ser [K14233]
- MTP08_06475: tRNA-Ser [K14233]
- MTP08_07170: tRNA-Ser [K14233]
- MTP08_11575: tRNA-Ser [K14233]
- MTP08_12100: tRNA-Thr [K14234]
- MTP08_12115: tRNA-Thr [K14234]
- MTP08_12130: tRNA-Thr [K14234]
- MTP08_12065: tRNA-Trp [K14235]
- MTP08_12110: tRNA-Tyr [K14236]
- MTP08_12125: tRNA-Tyr [K14236]
- MTP08_00765: tRNA-Val [K14237]
- MTP08_00770: tRNA-Val [K14237]
